Organism: Psychrobacillus psychrotolerans. Proteins placed by automatic annotation (unreviewed entries).

Sub-pathway: (R)-pantoate from 3-methyl-2-oxobutanoate
Step 1 of 2: 3-methyl-2-oxobutanoate hydroxymethyltransferase (EC 2.1.2.11). Genes: panB (SAMN05421670_0941, A0A1I5VS67)
  (6R)-5,10-methylene-5,6,7,8-tetrahydrofolate + 3-methyl-2-oxobutanoate + H2O = 2-dehydropantoate + (6S)-5,6,7,8-tetrahydrofolate [RHEA:11824]
Step 2 of 2: 2-dehydropantoate 2-reductase (EC 1.1.1.169). Genes: SAMN05421670_1330 (A0A1I5WM42)
  (R)-pantoate + NADP(+) = 2-dehydropantoate + NADPH + H(+) [RHEA:16233]

Sub-pathway: beta-alanine from L-aspartate
Step 1 of 1: aspartate 1-decarboxylase (EC 4.1.1.11). Genes: panD (SAMN05421670_0939, A0A1I5VRH8)
  L-aspartate + H(+) = beta-alanine + CO2 [RHEA:19497]

Sub-pathway: (R)-pantothenate from (R)-pantoate and beta-alanine
Step 1 of 1: pantoate--beta-alanine ligase (AMP-forming) (EC 6.3.2.1). Genes: panC (SAMN05421670_0940, A0A1I5VS38)
  (R)-pantoate + beta-alanine + ATP = (R)-pantothenate + AMP + diphosphate + H(+) [RHEA:10912]

Pathway: (R)-pantothenate biosynthesis (cofactor biosynthesis) in Psychrobacillus psychrotolerans.
